EMBL GEMs Terriglobus roseus GAS232: Xylan Metabolism
Organism: Terriglobus roseus GAS232
6 reactions and 3 genes.
The model file names no subsystems; reactions are grouped by the subsystem or pathway that their identifiers have in BiGG, VMH, KEGG or MetaCyc, so a group may be only a fragment of its pathway.

1. Alpha-glucuronidase, de-branching xylan
   H2O + Xylan (4 backbone units, 1 glcur side chain) <-> D-Glucuronate + Xylotetraose  (cytosol)
   Genes: WP_083346433.1

2. Exo-xylosidase
   3 H2O + Xylotetraose <-> 4 D-Xylose  (cytosol)
   Genes: WP_083345795.1

3. Exo-xylosidase
   2 H2O + Xylotriose <-> 3 D-Xylose  (cytosol)
   Genes: WP_083345795.1

4. Exo-xylosidase
   H2O + Xylobiose <-> 2 D-Xylose  (cytosol)
   Genes: WP_083345795.1

5. Xylanase (endo-acting) (extracellular)
   H2O + Xylan (12 backbone units, 3 glcur side chain) -> Xylan (4 backbone units, 1 glcur side chain) + Xylan (8 backbone units, 2 glcur side chain)  (extracellular space)
   Genes: WP_083346959.1

6. Xylanase (endo-acting) (extracellular)
   H2O + Xylan (8 backbone units, 2 glcur side chain) -> 2 Xylan (4 backbone units, 1 glcur side chain)  (extracellular space)
   Genes: WP_083346959.1